Galactose metabolism in Columba livia

Class: Carbohydrate metabolism. Proteins placed by automatic annotation (unreviewed entries).

Member: aldose 1-epimerase (EC 5.1.3.3). Genes: GALM (A306_00011563, A0A2I0LT48)
  alpha-D-glucose = beta-D-glucose [RHEA:10264]
  alpha-D-galactose = beta-D-galactose [RHEA:28675]
Member: UDP-glucose--hexose-1-phosphate uridylyltransferase (EC 2.7.7.12). Genes: GALT (A306_00015067, A0A2I0LGS9)
  alpha-D-galactose 1-phosphate + UDP-alpha-D-glucose = alpha-D-glucose 1-phosphate + UDP-alpha-D-galactose [RHEA:13989]
Member: UDP-glucose 4-epimerase (EC 5.1.3.2); UDP-N-acetylglucosamine 4-epimerase (EC 5.1.3.7). Genes: GALE (A306_00011643, R7VNI8)
  UDP-alpha-D-glucose = UDP-alpha-D-galactose [RHEA:22168]
  UDP-N-acetyl-alpha-D-glucosamine = UDP-N-acetyl-alpha-D-galactosamine [RHEA:20517]
Member: aldose 1-epimerase (EC 5.1.3.3). Genes: GALM (A306_00011563, A0A2I0LT51)
  alpha-D-galactose = beta-D-galactose [RHEA:28675]
